Organism: Malus domestica
Source: MapMan bin assignment (PLAZA 5.0)

Genes assigned to this bin (3):
- MD07G1112500
- MD02G1214300
- MD07G1112800

MapMan bin: RNA processing > RNA surveillance > mRNA deadenylation-dependent decay > mRNA deadenylation > CCR4-NOT complex > scaffold component NOT1
Identifier: 16.4.2.1.2.3
Parent bin: RNA processing > RNA surveillance > mRNA deadenylation-dependent decay > mRNA deadenylation > CCR4-NOT complex
